Organism: Beta vulgaris subsp. vulgaris
Source: MapMan bin assignment (MapMan store resource 534)

Genes assigned to this bin (1):
- bv4_096560_kjcr

MapMan bin: RNA processing > pre-RNA splicing > spliceosome-associated non-snRNP MOS4-associated complex (MAC) > associated components > component Bud13
Identifier: 16.1.3.2.10
Parent bin: RNA processing > pre-RNA splicing > spliceosome-associated non-snRNP MOS4-associated complex (MAC) > associated components
